EMBL GEMs Chlorogloeopsis fritschii PCC 6912: Cofactor and Prosthetic Group Biosynthesis
Organism: Chlorogloeopsis fritschii PCC 6912
132 reactions and 122 genes.
The model file names no subsystems; reactions are grouped by the subsystem or pathway that their identifiers have in BiGG, VMH, KEGG or MetaCyc, so a group may be only a fragment of its pathway.

1. 4-amino-4-deoxychorismate synthase (ADCS), EC 2.6.1.85
   Chorismate + L-Glutamine → 4-amino-4-deoxychorismate + L-Glutamate  (cytosol)

2. 4-aminobenzoate synthase (ADCL), EC 4.1.3.38
   4-amino-4-deoxychorismate → 4-Aminobenzoate + H+ + Pyruvate  (cytosol)
   Genes: WP_016876547.1

3. 1-deoxy-D-xylulose 5-phosphate synthase (DXPS), EC 2.2.1.7
   Glyceraldehyde 3-phosphate + H+ + Pyruvate → CO2 + 1-deoxy-D-xylulose 5-phosphate  (cytosol)
   Genes: WP_016873112.1

4. 1-deoxy-D-xylulose reductoisomerase (DXPRIi), EC 1.1.1.267
   1-deoxy-D-xylulose 5-phosphate + H+ + NADPH → 2-C-methyl-D-erythritol 4-phosphate + NADP+  (cytosol)
   Genes: WP_016872446.1

5. 2-C-methyl-D-erythritol 4-phosphate cytidylyltransferase (MEPCT), EC 2.7.7.60
   2-C-methyl-D-erythritol 4-phosphate + CTP + H+ → 4-(cytidine 5'-diphospho)-2-C-methyl-D-erythritol + Diphosphate  (cytosol)
   Genes: WP_016872675.1 or WP_016872926.1

6. 4-(cytidine 5'-diphospho)-2-C-methyl-D-erythritol kinase (CDPMEK), EC 2.7.1.148
   4-(cytidine 5'-diphospho)-2-C-methyl-D-erythritol + ATP → 2-phospho-4-(cytidine 5'-diphospho)-2-C-methyl-D-erythritol + ADP + H+  (cytosol)
   Genes: WP_016876009.1

7. 2-C-methyl-D-erythritol 2,4-cyclodiphosphate synthase (MECDPS), EC 4.6.1.12
   2-phospho-4-(cytidine 5'-diphospho)-2-C-methyl-D-erythritol → 2-C-methyl-D-erythritol 2,4-cyclodiphosphate + CMP  (cytosol)
   Genes: WP_016875497.1

8. Pyridoxine 5'-phosphate synthase (PDX5PS)
   1-deoxy-D-xylulose 5-phosphate + NAD+ + O-Phospho-4-hydroxy-L-threonine → CO2 + H+ + 2 H2O + NADH + Pyridoxine 5'-phosphate + Phosphate  (cytosol)
   Genes: WP_016876872.1

9. Pyridoxine 5'-phosphate oxidase (PDX5POi), EC 1.4.3.5
   O2 + Pyridoxine 5'-phosphate → Hydrogen peroxide + Pyridoxal 5'-phosphate  (cytosol)
   Genes: WP_016872614.1 or WP_016873690.1 or WP_026087442.1

10. D-alanine transaminase (ALATA_D2)
   D-Alanine + Pyridoxal 5'-phosphate → Pyridoxamine 5'-phosphate + Pyruvate  (cytosol)

11. Hypothetical enyme (HYPOE), EC 3.1.3.74
   H2O + Pyridoxamine 5'-phosphate → Phosphate + Pyridoxamine  (cytosol)

12. Pyridoxamine 5'-phosphate oxidase (PYAM5PO), EC 1.4.3.5
   H2O + O2 + Pyridoxamine 5'-phosphate → Hydrogen peroxide + Ammonium + Pyridoxal 5'-phosphate  (cytosol)
   Genes: WP_016872614.1 or WP_016873690.1 or WP_026087442.1

13. Pyridoxal 5-phosphate phosphatase (PYDXPP), EC 3.1.3.74
   H2O + Pyridoxal 5'-phosphate → Phosphate + Pyridoxal  (cytosol)
   Genes: WP_016874373.1 or WP_016878854.1

14. Pyridoxal kinase (PYDXK), EC 2.7.1.35
   ATP + Pyridoxal → ADP + H+ + Pyridoxal 5'-phosphate  (cytosol)

15. Pyridoxine 5-phosphate phosphatase (PDXPP), EC 3.1.3.74
   H2O + Pyridoxine 5'-phosphate → Phosphate + Pyridoxine  (cytosol)
   Genes: WP_016874373.1

16. Thiazole phosphate synthesis (THZPSN)
   ATP + L-Cysteine + 1-deoxy-D-xylulose 5-phosphate + L-Tyrosine → 4-Methyl-5-(2-phosphoethyl)-thiazole + L-Alanine + AMP + CO2 + H+ + H2O + Diphosphate + 4-Hydroxy-benzyl alcohol  (cytosol)
   Genes: WP_016874415.1 or WP_016876322.1

17. Thiamine-phosphate diphosphorylase (TMPPP), EC 2.5.1.3
   2-Methyl-4-amino-5-hydroxymethylpyrimidine diphosphate + 4-Methyl-5-(2-phosphoethyl)-thiazole + H+ → Diphosphate + Thiamin monophosphate  (cytosol)
   Genes: WP_016873784.1 or WP_016874414.1

18. Thiamine-phosphate kinase (TMPK), EC 2.7.4.16
   ATP + Thiamin monophosphate → ADP + Thiamine diphosphate  (cytosol)
   Genes: WP_016876188.1

19. 2-oxoglutarate decarboxylase (OXGDC2), EC 4.1.1.71
   2-Oxoglutarate + H+ + Thiamine diphosphate → CO2 + Succinate semialdehyde-thiamin diphosphate anion  (cytosol)
   Genes: WP_016876492.1

20. 2-succinyl-6-hydroxy-2,4-cyclohexadiene 1-carboxylate synthase (SHCHCS2)
   Isochorismate + Succinate semialdehyde-thiamin diphosphate anion → 2-Succinyl-6-hydroxy-2,4-cyclohexadiene-1-carboxylate + Pyruvate + Thiamine diphosphate  (cytosol)
   Genes: WP_016876492.1

21. O-succinylbenzoate-CoA synthase (SUCBZS), EC 4.2.1.113
   2-Succinyl-6-hydroxy-2,4-cyclohexadiene-1-carboxylate → H2O + O-Succinylbenzoate  (cytosol)
   Genes: WP_016874825.1

22. O-succinylbenzoate-CoA ligase (SUCBZL), EC 6.2.1.26
   ATP + CoA + O-Succinylbenzoate → AMP + Diphosphate + O-Succinylbenzoyl-CoA  (cytosol)
   Genes: WP_016874826.1

23. Naphthoate synthase (NPHS), EC 4.1.3.36
   O-Succinylbenzoyl-CoA → CoA + 1,4-Dihydroxy-2-naphthoate  (cytosol)
   Genes: WP_016874624.1

24. 1,4-dihydroxy-2-naphthoate octaprenyltransferase (DHNAOT)
   1,4-Dihydroxy-2-naphthoate + All-trans-Octaprenyl diphosphate → 2-Demethylmenaquinone 8 + CO2 + H+ + Diphosphate  (cytosol)

25. S-adenosylmethione:2-demethylmenaquinone methyltransferase (AMMQT8_2)
   2-Demethylmenaquinone 8 + S-Adenosyl-L-methionine → S-Adenosyl-L-homocysteine + H+ + Menaquinone 8  (cytosol)
   Genes: WP_016872814.1 or WP_016874954.1

26. L-aspartate oxidase (ASPO4)
   L-Aspartate + Menaquinone 8 → H+ + Iminoaspartate + Menaquinol 8  (cytosol)
   Genes: WP_016873582.1

27. Quinolinate synthase (QULNS), EC 2.5.1.72
   Dihydroxyacetone phosphate + Iminoaspartate → 2 H2O + Phosphate + Quinolinate  (cytosol)
   Genes: WP_016876467.1

28. Nicotinate-nucleotide diphosphorylase (carboxylating) (NNDPR), EC 2.4.2.19
   2 H+ + 5-Phospho-alpha-D-ribose 1-diphosphate + Quinolinate → CO2 + Nicotinate D-ribonucleotide + Diphosphate  (cytosol)
   Genes: WP_016878512.1

29. Dihydrofolate synthase (DHFS), EC 6.3.2.17
   ATP + Dihydropteroate + L-Glutamate → ADP + 7,8-Dihydrofolate + H+ + Phosphate  (cytosol)
   Genes: WP_016872969.1

30. Dihydrofolate reductase (DHFR), EC 1.5.1.3
   7,8-Dihydrofolate + H+ + NADPH ⇌ NADP+ + 5,6,7,8-Tetrahydrofolate  (cytosol)

31. Gamma-glutamylcysteine synthetase (GLUCYS), EC 6.3.2.2
   ATP + L-Cysteine + L-Glutamate → ADP + Gamma-L-Glutamyl-L-cysteine + H+ + Phosphate  (cytosol)

32. Glutathione synthetase (GTHS), EC 6.3.2.3
   ATP + Gamma-L-Glutamyl-L-cysteine + Glycine → ADP + Reduced glutathione + H+ + Phosphate  (cytosol)
   Genes: WP_016872427.1

33. Formaldehyde glutathione ligase (spontaneous) (FALGTHLs), EC 4.4.1.22
   Formaldehyde + Reduced glutathione ⇌ Hydroxymethylglutathione  (cytosol)
   Genes: none (spontaneous)

34. Formaldehyde dehydrogenase (FALDH2), EC 1.1.1, 1.1.1.284
   Hydroxymethylglutathione + NAD+ ⇌ S-Formylglutathione + H+ + NADH  (cytosol)
   Genes: WP_016874480.1

35. S-Formylglutathione hydralase (SFGTHi), EC 3.1.2.12
   S-Formylglutathione + H2O → Formate + Reduced glutathione + H+  (cytosol)
   Genes: WP_039752275.1

36. Glutathione oxidoreductase (GTHOr), EC 1.8.1.7
   Oxidized glutathione + H+ + NADPH ⇌ 2 Reduced glutathione + NADP+  (cytosol)
   Genes: WP_016872681.1 or WP_016876263.1

37. Glutamyl-tRNA synthetase (GLUTRS), EC 6.1.1.24
   ATP + L-Glutamate + TRNA (Glu) → AMP + L-Glutamyl-tRNA(Glu) + Diphosphate  (cytosol)
   Genes: WP_016876488.1

38. Glutamyl-tRNA reductase (GLUTRR), EC 1.2.1.70
   L-Glutamyl-tRNA(Glu) + H+ + NADPH → L-Glutamate 1-semialdehyde + NADP+ + TRNA (Glu)  (cytosol)
   Genes: WP_016879577.1

39. Glutamate-1-semialdehyde aminotransferase (G1SAT), EC 5.4.3.8
   L-Glutamate 1-semialdehyde ⇌ 5-Amino-4-oxopentanoate  (cytosol)
   Genes: WP_016876682.1 or WP_016877290.1

40. Porphobilinogen synthase (PPBNGS), EC 4.2.1.24
   2 5-Amino-4-oxopentanoate → H+ + 2 H2O + Porphobilinogen  (cytosol)
   Genes: WP_016873440.1 or WP_016879116.1

41. Hydroxymethylbilane synthase (HMBS), EC 4.3.1.8
   H2O + 4 Porphobilinogen → Hydroxymethylbilane + 4 Ammonium  (cytosol)
   Genes: WP_016873328.1

42. Uroporphyrinogen-III synthase (UPP3S), EC 4.2.1.75
   Hydroxymethylbilane → H2O + Uroporphyrinogen III  (cytosol)
   Genes: WP_016872683.1 or WP_051039349.1

43. Uroporphyrinogen decarboxylase (uroporphyrinogen III) (UPPDC1), EC 4.1.1.37
   4 H+ + Uroporphyrinogen III → 4 CO2 + Coproporphyrinogen III  (cytosol)
   Genes: WP_016874895.1

44. Coproporphyrinogen oxidase (O2 required) (CPPPGO), EC 1.3.3.3
   Coproporphyrinogen III + 2 H+ + O2 → 2 CO2 + 2 H2O + Protoporphyrinogen IX  (cytosol)
   Genes: WP_016877843.1 or WP_016879849.1

45. Protoporphyrinogen oxidase (aerobic) (PPPGO), EC 1.3.3.4
   1.5 O2 + Protoporphyrinogen IX → 3 H2O + Protoporphyrin  (cytosol)
   Genes: WP_016876328.1 or WP_016879107.1

46. Ferrochelatase (FCLT), EC 4.99.1.1
   Fe2+ + Protoporphyrin → 2 H+ + Protoheme  (cytosol)
   Genes: WP_016872292.1

47. Heme O synthase (HEMEOS), EC 2.5.1.-
   Farnesyl diphosphate + H2O + Protoheme → Heme O + Diphosphate  (cytosol)
   Genes: WP_016872873.1

48. Oxygen Independent coproporphyrinogen-III oxidase (CPPPGO2), EC 1.3.99.22
   2 S-Adenosyl-L-methionine + Coproporphyrinogen III → 2 CO2 + 2 5'-Deoxyadenosine + 2 L-Methionine + Protoporphyrinogen IX  (cytosol)
   Genes: WP_026087529.1

49. 5'-deoxyadenosine nuclosidase (5DOAN)
   5'-Deoxyadenosine + H2O → 5'-deoxyribose + Adenine  (cytosol)

50. O-Phospho-4-hydroxy-L-threonine:2-oxoglutarate aminotransferase (OHPBAT), EC 2.6.1.52
   L-Glutamate + 2-Oxo-3-hydroxy-4-phosphobutanoate ⇌ 2-Oxoglutarate + O-Phospho-4-hydroxy-L-threonine  (cytosol)

51. S-adenosylmethione:2-demthylmenaquinole methyltransferase (menaquinone 8) (AMMQLT8), EC 2.1.1.163
   2-Demethylmenaquinol 8 + S-Adenosyl-L-methionine → S-Adenosyl-L-homocysteine + H+ + Menaquinol 8  (cytosol)
   Genes: WP_016872814.1 or WP_016874671.1

52. 5-amino-6-(5-phosphoribosylamino)uracil reductase (APRAUR), EC 1.1.1.193
   5-Amino-6-(5'-phosphoribosylamino)uracil + H+ + NADPH → 5-Amino-6-(5'-phosphoribitylamino)uracil + NADP+  (cytosol)
   Genes: WP_016879078.1

53. Pyrimidine phosphatase (PMDPHT), EC 3.1.3.-
   5-Amino-6-(5'-phosphoribitylamino)uracil + H2O → 4-(1-D-Ribitylamino)-5-aminouracil + Phosphate  (cytosol)

54. Riboflavin synthase (RBFSa), EC 2.5.1.78
   4-(1-D-Ribitylamino)-5-aminouracil + 3,4-dihydroxy-2-butanone 4-phosphate → 6,7-Dimethyl-8-(1-D-ribityl)lumazine + 2 H2O + Phosphate  (cytosol)
   Genes: WP_016872714.1

55. Riboflavin synthase (RBFSb), EC 2.5.1.9
   2 6,7-Dimethyl-8-(1-D-ribityl)lumazine → 4-(1-D-Ribitylamino)-5-aminouracil + Riboflavin  (cytosol)
   Genes: WP_026087595.1

56. Riboflavin kinase (RBFK), EC 2.7.1.26
   ATP + Riboflavin → ADP + FMN + H+  (cytosol)
   Genes: WP_016876234.1

57. FMN adenylyltransferase (FMNAT), EC 2.7.7.2
   ATP + FMN + H+ → FAD + Diphosphate  (cytosol)
   Genes: WP_016876234.1

58. FMN reductase (FMNRx), EC 1.5.1.42
   FMN + H+ + NADH → Reduced FMN + NAD+  (cytosol)
   Genes: WP_016877997.1

59. Aspartate 1-decarboxylase (ASP1DC), EC 4.1.1.15
   L-Aspartate + H+ → Beta-Alanine + CO2  (cytosol)
   Genes: WP_016877352.1 or WP_016877722.1

60. Pantothenate synthase (PANTS), EC 6.3.2.1
   Beta-Alanine + ATP + (R)-Pantoate → AMP + H+ + (R)-Pantothenate + Diphosphate  (cytosol)
   Genes: WP_016873644.1

61. Pantothenate kinase (PNTK), EC 2.7.1.33
   ATP + (R)-Pantothenate → D-4'-Phosphopantothenate + ADP + H+  (cytosol)
   Genes: WP_016875487.1

62. L-aspartate oxidase (ASPO3)
   L-Aspartate + Ubiquinone-8 → H+ + Iminoaspartate + Ubiquinol-8  (cytosol)
   Genes: WP_016873582.1

63. L-aspartate oxidase (ASPO5), EC 1.5.99
   L-Aspartate + Fumarate → H+ + Iminoaspartate + Succinate  (cytosol)
   Genes: WP_016873582.1

64. L-aspartate oxidase (ASPO6), EC 1.4.3.16
   L-Aspartate + O2 → H+ + Hydrogen peroxide + Iminoaspartate  (cytosol)
   Genes: WP_016873582.1

65. Biotin synthase (ala-L producing) (BTS2)
   L-Cysteine + Dethiobiotin → L-Alanine + Biotin + 2 H+  (cytosol)
   Genes: WP_016876411.1

66. Biotin synthase (BTS3r), EC 2.8.1.6
   Dethiobiotin + 2 Sulfur ⇌ Biotin + Hydrogen sulfide  (cytosol)

67. Biotin synthase (BTS4), EC 2.8.1.6
   S-Adenosyl-L-methionine + Dethiobiotin + Sulfur → Biotin + 5'-Deoxyadenosine + H+ + L-Methionine  (cytosol)
   Genes: WP_016876411.1

68. Cobinamide adenyltransferase (CBIAT), EC 2.5.1.17
   ATP + Cobinamide + H+ ⇌ Adenosyl cobinamide + Inorganic triphosphate  (cytosol)
   Genes: WP_016873207.1 or WP_016876935.1

69. Cob(I)alamin adenosyltransferase (CBLAT), EC 2.5.1.17
   ATP + Cob(I)alamin + H+ ⇌ Adenosylcobalamin + Inorganic triphosphate  (cytosol)
   Genes: WP_016873207.1 or WP_016876935.1

70. Cobinamide adenyltransferase (CBIAT_DELETE)
   ATP + Cobinamide + H2O → Adenosyl cobinamide + Phosphate + Diphosphate  (cytosol)
   Genes: WP_016876935.1

71. Cob(I)alamin adenosyltransferase (CBLAT_DELETE), EC 2.5.1.17
   ATP + Cob(I)alamin + H2O → Adenosylcobalamin + Phosphate + Diphosphate  (cytosol)
   Genes: WP_016876935.1

72. Cyclic pyranopterin monophosphate synthase (CPMPS), EC 4.1.99.18
   GTP + H2O → Cyclic pyranopterin monophosphate + Diphosphate  (cytosol)
   Genes: WP_016877417.1 and WP_026087357.1

73. Molybdopterin synthase (MPTS)
   Cyclic pyranopterin monophosphate + Cu2+ + 2 MoaD Protein with thiocarboxylate → 5 H+ + 2 MoaD Protein with carboxylate + Molybdopterin  (cytosol)

74. Molybdopterin synthase sulfurylase (MPTSS)
   ATP + H+ + MoaD Protein with carboxylate → MoaD Protein with bound AMP + Diphosphate  (cytosol)
   Genes: WP_016877677.1

75. MoaD sulfuration (nadh, assumed) (MOADSUx)
   IscS with bound sulfur + MoaD Protein with bound AMP + NADH → AMP + IscS sulfur acceptor protein + MoaD Protein with thiocarboxylate + NAD+  (cytosol)

76. ISC Cysteine desulfuration (ICYSDS)
   L-Cysteine + IscS sulfur acceptor protein → L-Alanine + IscS with bound sulfur  (cytosol)
   Genes: WP_016872371.1 or WP_016874145.1 or WP_016874187.1

77. ISC [2Fe-2S] regeneration (I2FE2SR)
   [2Fe-1S] desulfurated iron-sulfur cluster + IscS with bound sulfur + IscU scaffold protein → 4 H+ + IscS sulfur acceptor protein + IscU with bound [2Fe-2S] cluster  (cytosol)
   Genes: (WP_016872370.1 and WP_016872371.1) or (WP_016872370.1 and WP_016874187.1)

78. ISC [2Fe-2S] Synthesis II (I2FE2SS2)
   FADH2 + 2 Fe2+ + 2 IscS with bound sulfur + IscU with bound [2Fe-2S] cluster → FAD + 6 H+ + 2 IscS sulfur acceptor protein + IscU with two bound [2Fe-2S] clusters  (cytosol)
   Genes: (WP_016872370.1 and WP_016872371.1) or (WP_016872370.1 and WP_016874187.1)

79. ISC [4Fe-4S] Reduction (I4FE4SR)
   FADH2 + 2 H+ + IscU with two bound [2Fe-2S] clusters → FAD + IscU with bound [4Fe-4S] cluster  (cytosol)
   Genes: (WP_016872370.1 and WP_016872371.1) or (WP_016872370.1 and WP_016874187.1)

80. ISC [4Fe-4S] Transfer (I4FE4ST)
   4 H+ + IscU with bound [4Fe-4S] cluster → [4Fe-4S] iron-sulfur cluster + IscU scaffold protein  (cytosol)
   Genes: (WP_016872370.1 and WP_016872371.1) or (WP_016872370.1 and WP_016874187.1)

81. Lipoate synthase (LIPOS)
   [4Fe-4S] iron-sulfur cluster + 2 S-Adenosyl-L-methionine + H+ + NAD+ + Octanoate (protein bound) → [2Fe-2S] iron-sulfur cluster + 2 5'-Deoxyadenosine + 2 Fe2+ + Lipoate (protein bound) + 2 L-Methionine + NADH  (cytosol)
   Genes: WP_016877314.1

82. Biotin synthase (BTS5)
   [2Fe-2S] iron-sulfur cluster + S-Adenosyl-L-methionine + Dethiobiotin → [2Fe-1S] desulfurated iron-sulfur cluster + Biotin + 5'-Deoxyadenosine + H+ + L-Methionine  (cytosol)
   Genes: WP_016876411.1

83. SUF [2Fe-2S] regeneration (S2FE2SR)
   [2Fe-1S] desulfurated iron-sulfur cluster + ATP + H2O + SufBCD scaffold complex + SufSE with bound sulfur → ADP + 5 H+ + Phosphate + SufBCD with bound [2Fe-2S] cluster + SufSE sulfur acceptor complex  (cytosol)
   Genes: (WP_016873656.1 and WP_016876437.1 and WP_016876438.1 and WP_016876439.1 and WP_016878678.1) or (WP_016873656.1 and WP_016876437.1 and WP_016876438.1 and WP_016876439.1 and WP_016879276.1)

84. SUF [2Fe-2S] Synthesis II (S2FE2SS2)
   ATP + FADH2 + 2 Fe2+ + H2O + SufBCD with bound [2Fe-2S] cluster + 2 SufSE with bound sulfur → ADP + FAD + 7 H+ + Phosphate + SufBCD with two bound [2Fe-2S] clusters + 2 SufSE sulfur acceptor complex  (cytosol)

85. SUF [4Fe-4S] Reduction (S4FE4SR)
   FADH2 + 2 H+ + SufBCD with two bound [2Fe-2S] clusters → FAD + SufBCD with bound [4Fe-4S] cluster  (cytosol)
   Genes: WP_016876437.1 and WP_016876438.1 and WP_016876439.1

86. SUF [4Fe-4S] Transfer (S4FE4ST)
   4 H+ + SufBCD with bound [4Fe-4S] cluster → [4Fe-4S] iron-sulfur cluster + SufBCD scaffold complex  (cytosol)
   Genes: WP_016872349.1 and WP_016876437.1 and WP_016876438.1 and WP_016876439.1

87. SUF Cysteine desulfuration (SCYSDS)
   L-Cysteine + SufSE sulfur acceptor complex → L-Alanine + SufSE with bound sulfur  (cytosol)
   Genes: (WP_016873656.1 and WP_016878678.1) or (WP_016873656.1 and WP_016879276.1)

88. SUF [2Fe-2S] Transfer (S2FE2ST)
   4 H+ + SufBCD with bound [2Fe-2S] cluster → [2Fe-2S] iron-sulfur cluster + SufBCD scaffold complex  (cytosol)
   Genes: WP_016872349.1 and WP_016876437.1 and WP_016876438.1 and WP_016876439.1

89. ISC [2Fe-2S] Transfer (I2FE2ST)
   4 H+ + IscU with bound [2Fe-2S] cluster → [2Fe-2S] iron-sulfur cluster + IscU scaffold protein  (cytosol)
   Genes: (WP_016872370.1 and WP_016872371.1) or (WP_016872370.1 and WP_016874187.1)

90. Molybdopterin adenylyltransferase (MPTAT), EC 2.7.7.75
   ATP + H+ + Molybdopterin → Adenylated molybdopterin + Diphosphate  (cytosol)
   Genes: WP_016873480.1

91. Bis-molybdenum cofactor synthase (BMOCOS)
   Molybdenum cofactor + Adenylated molybdopterin → AMP + Bis-molybdenum cofactor + Cu2+  (cytosol)
   Genes: WP_016878754.1

92. Bis-molybdopterin guanine dinucleotide synthase (single GDP) (BMOGDS1)
   Bis-molybdenum cofactor + GTP + H+ → Bis-molybdopterin mono-guanine dinucleotide + Diphosphate  (cytosol)
   Genes: WP_016875904.1

93. Bis-molybdopterin guanine dinucleotide synthase (BMOGDS2)
   Bis-molybdopterin mono-guanine dinucleotide + GTP + H+ → Bis-molybdopterin guanine dinucleotide + Diphosphate  (cytosol)
   Genes: WP_016875904.1

94. Molybdenum cofactor synthase (MOCOS)
   2 H+ + Molybdate + Adenylated molybdopterin → AMP + Cu2+ + H2O + Molybdenum cofactor  (cytosol)
   Genes: WP_016878754.1

95. 3,4-Dihydroxy-2-butanone-4-phosphate synthase (DB4PS), EC 4.1.99.12
   D-Ribulose 5-phosphate → 3,4-dihydroxy-2-butanone 4-phosphate + Formate + H+  (cytosol)
   Genes: WP_016875164.1 or WP_016876340.1

96. 1-hydroxy-2-methyl-2-(E)-butenyl 4-diphosphate reductase (dmpp) (DMPPS), EC 1.17.1.2
   H+ + 1-hydroxy-2-methyl-2-(E)-butenyl 4-diphosphate + NADH → Dimethylallyl diphosphate + H2O + NAD+  (cytosol)
   Genes: WP_016878191.1

97. Dimethylallyltranstransferase (DMATT), EC 2.5.1.1
   Dimethylallyl diphosphate + Isopentenyl diphosphate → Geranyl diphosphate + Diphosphate  (cytosol)
   Genes: WP_016875703.1 or WP_016879091.1

98. Geranyltranstransferase (GRTT), EC 2.5.1.10
   Geranyl diphosphate + Isopentenyl diphosphate → Farnesyl diphosphate + Diphosphate  (cytosol)
   Genes: WP_016875938.1 or WP_016879091.1

99. Octaprenyl pyrophosphate synthase (OCTDPS), EC 2.5.1.90
   Farnesyl diphosphate + 5 Isopentenyl diphosphate → All-trans-Octaprenyl diphosphate + 5 Diphosphate  (cytosol)
   Genes: WP_016879091.1

100. Hydroxybenzoate octaprenyltransferase (HBZOPT), EC 2.5.1.39
   4-Hydroxybenzoate + All-trans-Octaprenyl diphosphate → 3-Octaprenyl-4-hydroxybenzoate + Diphosphate  (cytosol)
   Genes: WP_016878054.1

101. Octaprenyl-hydroxybenzoate decarboxylase (OPHBDC), EC 4.1.1.98
   3-Octaprenyl-4-hydroxybenzoate + H+ → 2-Octaprenylphenol + CO2  (cytosol)
   Genes: WP_016875897.1 or WP_016879671.1

102. 2-Octaprenylphenol hydroxylase (OPHHX)
   2-Octaprenylphenol + 0.5 O2 → 2-Octaprenyl-6-hydroxyphenol  (cytosol)
   Genes: WP_016872721.1 or WP_016873798.1

103. Isopentenyl-diphosphate D-isomerase (IPDDI), EC 5.3.3.2
   Isopentenyl diphosphate ⇌ Dimethylallyl diphosphate  (cytosol)
   Genes: WP_016874015.1

104. Erythrose 4-phosphate dehydrogenase (E4PD), EC 1.2.1.72
   D-Erythrose 4-phosphate + H2O + NAD+ ⇌ 4-Phospho-D-erythronate + 2 H+ + NADH  (cytosol)
   Genes: WP_016878186.1

105. Erythronate 4-phosphate (4per) dehydrogenase (PERD), EC 1.1.1.290
   4-Phospho-D-erythronate + NAD+ ⇌ H+ + NADH + 2-Oxo-3-hydroxy-4-phosphobutanoate  (cytosol)

106. Glutathione hydralase (periplasmic) (GTHRDHpp), EC 3.4.19, 3.4.19.13
   Reduced glutathione + H2O → Cys-Gly + L-Glutamate  (periplasm)
   Genes: WP_016876899.1

107. GTP cyclohydrolase I (GTPCI), EC 3.5.4.16
   GTP + H2O → 2-Amino-4-hydroxy-6-(erythro-1,2,3-trihydroxypropyl)dihydropteridine triphosphate + Formate + H+  (cytosol)
   Genes: WP_016874616.1 or WP_016876938.1 or WP_016879393.1

108. Dihydroneopterin triphosphate pyrophosphatase (DNTPPA), EC 3.6.1.67
   2-Amino-4-hydroxy-6-(erythro-1,2,3-trihydroxypropyl)dihydropteridine triphosphate + H2O → Dihydroneopterin monophosphate + H+ + Diphosphate  (cytosol)
   Genes: WP_016872510.1 or WP_016876239.1 or WP_071588481.1

109. Dihydroneopterin monophosphate dephosphorylase (DNMPPA), EC 3.6.1.-
   Dihydroneopterin monophosphate + H2O → Dihydroneopterin + Phosphate  (cytosol)
   Genes: WP_016875846.1 or WP_016876239.1 or WP_071588481.1

110. GTP diphosphokinase (GTPDPK), EC 2.7.6.5
   ATP + GTP → AMP + Guanosine 3'-diphosphate 5'-triphosphate + H+  (cytosol)
   Genes: WP_016873842.1 or WP_016875856.1

111. Guanosine 3'-diphosphate 5'-triphosphate 3'-diphosphatase (GDPTPDP), EC 3.1.7.2
   Guanosine 3'-diphosphate 5'-triphosphate + H2O → GTP + Diphosphate  (cytosol)

112. Hydroxymethylpyrimidine kinase (ATP) (HMPK1), EC 2.7.1.49
   4-Amino-5-hydroxymethyl-2-methylpyrimidine + ATP → 4-Amino-2-methyl-5-phosphomethylpyrimidine + ADP + H+  (cytosol)
   Genes: WP_016873784.1

113. Phosphomethylpyrimidine kinase (PMPK), EC 2.7.4.7
   4-Amino-2-methyl-5-phosphomethylpyrimidine + ATP → 2-Methyl-4-amino-5-hydroxymethylpyrimidine diphosphate + ADP  (cytosol)
   Genes: WP_016873784.1

114. Isochorismate synthase (ICHORS), EC 5.4.4.2
   Chorismate ⇌ Isochorismate  (cytosol)
   Genes: WP_016874823.1

115. Isochorismatase (ICHORT), EC 3.3.2.1
   H2O + Isochorismate → 2,3-Dihydro-2,3-dihydroxybenzoate + Pyruvate  (cytosol)

116. 2,3-dihydro-2,3-dihydroxybenzoate dehydrogenase (DHBD), EC 1.3.1.28
   2,3-Dihydro-2,3-dihydroxybenzoate + NAD+ ⇌ 2,3-Dihydroxybenzoate + H+ + NADH  (cytosol)
   Genes: WP_016873150.1 or WP_016877115.1

117. 2,3-dihydroxybenzoate adenylate synthase (DHBS), EC 2.7.7.58
   2,3-Dihydroxybenzoate + ATP + H+ → (2,3-Dihydroxybenzoyl)adenylate + Diphosphate  (cytosol)

118. Enterochelin synthase (ENTCS_1)
   3 (2,3-Dihydroxybenzoyl)adenylate + 3 L-seryl-AMP → 6 AMP + Enterochelin + 6 H+  (cytosol)

119. 1-hydroxy-2-methyl-2-(E)-butenyl 4-diphosphate reductase (ipdp) (IPDPS), EC 1.17.1.2
   H+ + 1-hydroxy-2-methyl-2-(E)-butenyl 4-diphosphate + NADH → H2O + Isopentenyl diphosphate + NAD+  (cytosol)
   Genes: WP_016878191.1

120. Lipoyl(octanoyl) transferase (LIPOCT)
   H+ + Octanoyl-ACP (n-C8:0ACP) → Acyl carrier protein + Octanoate (protein bound)  (cytosol)
   Genes: WP_026087692.1

121. 3-methyl-2-oxobutanoate hydroxymethyltransferase (MOHMT), EC 2.1.2.11
   3-Methyl-2-oxobutanoate + H2O + 5,10-Methylenetetrahydrofolate → 2-Dehydropantoate + 5,6,7,8-Tetrahydrofolate  (cytosol)
   Genes: WP_016875886.1

122. 2-dehydropantoate 2-reductase (DPR), EC 1.1.1.169
   2-Dehydropantoate + H+ + NADPH → NADP+ + (R)-Pantoate  (cytosol)
   Genes: WP_016873995.1 or WP_071588422.1

123. NAD diphosphatase (NADDP), EC 3.6.1.9
   H2O + NAD+ → AMP + 2 H+ + NMN  (cytosol)
   Genes: WP_016872751.1

124. Nicotinamide-nucleotide adenylyltransferase (NMNAT), EC 2.7.7.18
   ATP + H+ + NMN → NAD+ + Diphosphate  (cytosol)
   Genes: WP_016876186.1

125. NAD kinase (NADK), EC 2.7.1.23
   ATP + NAD+ → ADP + H+ + NADP+  (cytosol)
   Genes: WP_016876875.1 or WP_016878224.1

126. Nicotinic acid mononucleotide pyrophosphorylase (NAMNPP), EC 6.3.4.21
   ATP + H2O + Nicotinate + 5-Phospho-alpha-D-ribose 1-diphosphate → ADP + Nicotinate D-ribonucleotide + Phosphate + Diphosphate  (cytosol)
   Genes: WP_016875000.1

127. Nmn hydrolysis (NMNR), EC 3.1.3.5
   H2O + NMN → Phosphate + N Ribosylnicotinamide C11H15N2O5  (extracellular space)
   Genes: WP_016879392.1

128. Phosphopantothenoylcysteine decarboxylase (PPCDC), EC 4.1.1.36
   N-((R)-4-Phosphopantothenoyl)-L-cysteine + H+ → CO2 + Pantetheine 4'-phosphate  (cytosol)
   Genes: WP_016875403.1

129. Pantetheine-phosphate adenylyltransferase (PTPATi), EC 2.7.7.3
   ATP + H+ + Pantetheine 4'-phosphate → Dephospho-CoA + Diphosphate  (cytosol)
   Genes: WP_016873653.1

130. Dephospho-CoA kinase (DPCOAK), EC 2.7.1.24
   ATP + Dephospho-CoA → ADP + CoA + H+  (cytosol)
   Genes: WP_016874170.1

131. Ribosylnicotinamide kinase (RNMK), EC 2.7.1.22
   ATP + N Ribosylnicotinamide C11H15N2O5 → ADP + H+ + NMN  (cytosol)
   Genes: WP_016878100.1

132. (L-seryl)adenylate synthase (SERASr)
   ATP + H+ + L-Serine ⇌ Diphosphate + L-seryl-AMP  (cytosol)
   Genes: WP_016876762.1